A KEGG organism pathway
Organism: Pseudomonas serboccidentalis (Prokaryotes > Bacteria > other Gammaproteobacteria > Pseudomonas)
Derived from the reference map by orthology, which does not show that the pathway is active here.
Only part of this genome's gene assignments is listed here.

[Reactions]
  5-Carboxy-2-pentenoyl-CoA => (3S)-3-Hydroxyadipyl-CoA. 5-Carboxy-2-pentenoyl-CoA + H2O <=> (3S)-3-Hydroxyadipyl-CoA (R06942, EC 4.2.1.17). Catalysed by 3-hydroxyacyl-CoA dehydrogenase / enoyl-CoA hydratase / 3-hydroxybutyryl-CoA epimerase / enoyl-CoA isomerase: fadB (NN484_18360).
  (3S)-3-Hydroxyadipyl-CoA => 3-Oxoadipyl-CoA. (3S)-3-Hydroxyadipyl-CoA + NAD+ <=> 3-Oxoadipyl-CoA + NADH + H+ (R06941, EC 1.1.1.35). Catalysed by 3-hydroxyacyl-CoA dehydrogenase / enoyl-CoA hydratase / 3-hydroxybutyryl-CoA epimerase / enoyl-CoA isomerase: fadB.

Name of this pathway: Caprolactam degradation - Pseudomonas serboccidentalis
KEGG pathway plis00930
Class: Metabolism > Xenobiotics biodegradation and metabolism
